Pentose and glucuronate interconversions - Tetragenococcus koreensis
KEGG pathway tkr00040
Organism: Tetragenococcus koreensis (Prokaryotes > Bacteria > Bacilli > Tetragenococcus)
Genes are placed on KEGG's reference pathway by orthology. The organism may not use every step.
Class: Metabolism > Carbohydrate metabolism

Reactions:
  UDP-glucose <=> UDP-glucuronate. UDP-glucose + H2O + 2 NAD+ <=> UDP-glucuronate + 2 NADH + 2 H+ (R00286, EC 1.1.1.22). Catalysed by UDPglucose 6-dehydrogenase: C7K43_11370.
  Xylitol <=> D-Xylulose. Xylitol + NAD+ <=> D-Xylulose + NADH + H+ (R01896, EC 1.1.1.14). Catalysed by L-iditol 2-dehydrogenase: C7K43_01820, C7K43_01850, C7K43_10010, C7K43_12870.
  D-Xylulose <=> D-Xylulose 5-phosphate. ATP + D-Xylulose <=> ADP + D-Xylulose 5-phosphate (R01639, EC 2.7.1.17). Catalysed by xylulokinase: xylB (C7K43_11690).
  D-Glucose 1-phosphate => UDP-glucose. UTP + D-Glucose 1-phosphate <=> Diphosphate + UDP-glucose (R00289, EC 2.7.7.9). Catalysed by UTP--glucose-1-phosphate uridylyltransferase: galU (C7K43_05040), galU (C7K43_12155).
  L-Xylulose 1-phosphate <=> Glycerone phosphate + Glycolaldehyde (R01785, EC 4.1.2.19). Catalysed by rhamnulose-1-phosphate aldolase: C7K43_12285.
  D-Xylose <=> D-Xylulose (R01432, EC 5.3.1.5). Catalysed by xylose isomerase: C7K43_01560, xylA (C7K43_11685).
  D-Ribulose 5-phosphate <=> D-Xylulose 5-phosphate (R01529, EC 5.1.3.1). Catalysed by ribulose-phosphate 3-epimerase: rpe (C7K43_01625), C7K43_10770, C7K43_12580.
